Pathway: Arginine and proline metabolism - Fructilactobacillus ixorae
KEGG pathway fix00330
Organism: Fructilactobacillus ixorae (Prokaryotes > Bacteria > Bacilli > Fructilactobacillus)
Derived from the reference map by orthology, which does not show that the pathway is active here.
Class: Metabolism > Amino acid metabolism

[Reactions]
  (S)-1-Pyrroline-5-carboxylate <=> L-Proline. L-Proline + NADP+ <=> (S)-1-Pyrroline-5-carboxylate + NADPH + H+ (R01251, EC 1.5.1.2). Catalysed by pyrroline-5-carboxylate reductase: proC (M8332_00640).
  (S)-1-Pyrroline-5-carboxylate <=> L-Proline. L-Proline + NAD+ <=> (S)-1-Pyrroline-5-carboxylate + NADH + H+ (R01248, EC 1.5.1.2). Catalysed by pyrroline-5-carboxylate reductase: proC.
  L-Glutamate 5-semialdehyde => L-Glutamate. L-Glutamate 5-semialdehyde + NADP+ + H2O <=> L-Glutamate + NADPH + H+ (R13148, EC 1.2.1.88). Catalysed by 1-pyrroline-5-carboxylate dehydrogenase: M8332_06970.
  Putrescine => N-Acetylputrescine. Acetyl-CoA + Putrescine <=> CoA + N-Acetylputrescine (R01154, EC 2.3.1.57). Catalysed by diamine N-acetyltransferase: M8332_06065.
  L-Glutamate 5-semialdehyde => L-Glutamate. L-Glutamate 5-semialdehyde + NAD+ + H2O <=> L-Glutamate + NADH + H+ (R00245, EC 1.2.1.88). Catalysed by 1-pyrroline-5-carboxylate dehydrogenase: M8332_06970.
  (S)-1-Pyrroline-5-carboxylate => L-Glutamate. (S)-1-Pyrroline-5-carboxylate + NAD+ + 2 H2O <=> L-Glutamate + NADH + H+ (R00707, EC 1.2.1.88). Catalysed by 1-pyrroline-5-carboxylate dehydrogenase: M8332_06970.
  L-1-Pyrroline-3-hydroxy-5-carboxylate => Hydroxyproline. Hydroxyproline + NAD+ <=> L-1-Pyrroline-3-hydroxy-5-carboxylate + NADH + H+ (R03291, EC 1.5.1.2). Catalysed by pyrroline-5-carboxylate reductase: proC.
  L-1-Pyrroline-3-hydroxy-5-carboxylate => Hydroxyproline. Hydroxyproline + NADP+ <=> L-1-Pyrroline-3-hydroxy-5-carboxylate + NADPH + H+ (R03293, EC 1.5.1.2). Catalysed by pyrroline-5-carboxylate reductase: proC.
  L-4-Hydroxyglutamate semialdehyde => L-erythro-4-Hydroxyglutamate. L-erythro-4-Hydroxyglutamate + NADH + H+ <=> L-4-Hydroxyglutamate semialdehyde + NAD+ + H2O (R05051, EC 1.2.1.88). Catalysed by 1-pyrroline-5-carboxylate dehydrogenase: M8332_06970.
  L-1-Pyrroline-3-hydroxy-5-carboxylate => L-erythro-4-Hydroxyglutamate. L-1-Pyrroline-3-hydroxy-5-carboxylate + NAD+ + 2 H2O <=> L-erythro-4-Hydroxyglutamate + NADH + H+ (R04444, EC 1.2.1.88). Catalysed by 1-pyrroline-5-carboxylate dehydrogenase: M8332_06970.
  L-1-Pyrroline-3-hydroxy-5-carboxylate => L-erythro-4-Hydroxyglutamate. L-1-Pyrroline-3-hydroxy-5-carboxylate + NADP+ + 2 H2O <=> L-erythro-4-Hydroxyglutamate + NADPH + H+ (R04445, EC 1.2.1.88). Catalysed by 1-pyrroline-5-carboxylate dehydrogenase: M8332_06970.
  Peptide => L-Proline. Peptide + H2O <=> L-Proline + Peptide (R00135, EC 3.4.11.5). Catalysed by proline iminopeptidase: M8332_05565.
